Peptidoglycan biosynthesis in Helicobacter bilis ATCC 43879

Class: Cell wall biogenesis. Proteins placed by automatic annotation (unreviewed entries).

Member: UDP-N-acetylmuramate dehydrogenase (EC 1.3.1.98). Genes: murB (HRAG_00061, C3XDB5)
  UDP-N-acetyl-alpha-D-muramate + NADP(+) = UDP-N-acetyl-3-O-(1-carboxyvinyl)-alpha-D-glucosamine + NADPH + H(+) [RHEA:12248]
Member: glutamate racemase (EC 5.1.1.3). Genes: murI (HRAG_00426, C3XED0)
  L-glutamate = D-glutamate [RHEA:12813]
Member: UDP-N-acetylglucosamine 1-carboxyvinyltransferase (EC 2.5.1.7). Genes: murA (HRAG_02075, C3XJ29)
  phosphoenolpyruvate + UDP-N-acetyl-alpha-D-glucosamine = UDP-N-acetyl-3-O-(1-carboxyvinyl)-alpha-D-glucosamine + phosphate [RHEA:18681]
Member: peptidoglycan glycosyltransferase (EC 2.4.99.28). Genes: HRAG_01307 (C3XGW1)
  [GlcNAc-(1->4)-Mur2Ac(oyl-L-Ala-gamma-D-Glu-L-Lys-D-Ala-D-Ala)](n)-di-trans,octa-cis-undecaprenyl diphosphate + beta-D-GlcNAc-(1->4)-Mur2Ac(oyl-L-Ala-gamma-D-Glu-L-Lys-D-Ala-D-Ala)-di-trans,octa-cis-undecaprenyl diphosphate = [GlcNAc-(1->4)-Mur2Ac(oyl-L-Ala-gamma-D-Glu-L-Lys-D-Ala-D-Ala)](n+1)-di-trans,octa-cis-undecaprenyl diphosphate + di-trans,octa-cis-undecaprenyl diphosphate + H(+) [RHEA:23708]
Member: phospho-N-acetylmuramoyl-pentapeptide-transferase (EC 2.7.8.13). Genes: mraY (HRAG_01531, C3XHI5)
  UDP-N-acetyl-alpha-D-muramoyl-L-alanyl-gamma-D-glutamyl-meso-2,6-diaminopimeloyl-D-alanyl-D-alanine + di-trans,octa-cis-undecaprenyl phosphate = di-trans,octa-cis-undecaprenyl diphospho-N-acetyl-alpha-D-muramoyl-L-alanyl-D-glutamyl-meso-2,6-diaminopimeloyl-D-alanyl-D-alanine + UMP [RHEA:28386]
Member: undecaprenyldiphospho-muramoylpentapeptide beta-N-acetylglucosaminyltransferase (EC 2.4.1.227). Genes: murG (HRAG_00750, C3XFA4)
  di-trans,octa-cis-undecaprenyl diphospho-N-acetyl-alpha-D-muramoyl-L-alanyl-D-glutamyl-meso-2,6-diaminopimeloyl-D-alanyl-D-alanine + UDP-N-acetyl-alpha-D-glucosamine = di-trans,octa-cis-undecaprenyl diphospho-[N-acetyl-alpha-D-glucosaminyl-(1->4)]-N-acetyl-alpha-D-muramoyl-L-alanyl-D-glutamyl-meso-2,6-diaminopimeloyl-D-alanyl-D-alanine + UDP + H(+) [RHEA:31227]
Other members. Genes: HRAG_00449 (C3XEF3), HRAG_00938 (C3XFU2), HRAG_01125 (C3XGC9), murJ (HRAG_01618, C3XHS2)
